Organism: Thermosynechococcus sichuanensis E542. Proteins placed by automatic annotation (unreviewed entries).

Sub-pathway: iminoaspartate from L-aspartate (oxidase route)
Step 1 of 1: L-aspartate oxidase (EC 1.4.3.16). Genes: nadB (D3A95_12485, A0A3B7MD80)
  L-aspartate + O2 = iminosuccinate + H2O2 [RHEA:25876]

Sub-pathway: nicotinate D-ribonucleotide from nicotinate
Step 1 of 1: nicotinate phosphoribosyltransferase (EC 6.3.4.21). Genes: D3A95_01000 (A0A3B7MC98)
  5-phospho-alpha-D-ribose 1-diphosphate + nicotinate + ATP + H2O = nicotinate beta-D-ribonucleotide + ADP + phosphate + diphosphate [RHEA:36163]

Sub-pathway: quinolinate from iminoaspartate
Step 1 of 1: quinolinate synthase (EC 2.5.1.72). Genes: nadA (D3A95_00260, A0A3B7M961)
  iminosuccinate + dihydroxyacetone phosphate = quinolinate + phosphate + 2 H2O + H(+) [RHEA:25888]

Sub-pathway: nicotinate D-ribonucleotide from quinolinate
Step 1 of 1: nicotinate-nucleotide diphosphorylase (carboxylating) (EC 2.4.2.19). Genes: D3A95_03350 (A0A7D6ET25)
  nicotinate beta-D-ribonucleotide + CO2 + diphosphate = quinolinate + 5-phospho-alpha-D-ribose 1-diphosphate + 2 H(+) [RHEA:12733]

Sub-pathway: deamido-NAD(+) from nicotinate D-ribonucleotide
Step 1 of 1: nicotinate-nucleotide adenylyltransferase (EC 2.7.7.18). Genes: D3A95_01005 (A0A3B7M9F9)
  nicotinate beta-D-ribonucleotide + ATP + H(+) = deamido-NAD(+) + diphosphate [RHEA:22860]

Sub-pathway: NAD(+) from deamido-NAD(+) (L-Gln route)
Step 1 of 1: NAD(+) synthase (glutamine-hydrolyzing) (EC 6.3.5.1). Genes: nadE (D3A95_01015, A0A7D6EXB0)
  deamido-NAD(+) + L-glutamine + ATP + H2O = L-glutamate + AMP + diphosphate + NAD(+) + H(+) [RHEA:24384]

Pathway: NAD(+) biosynthesis (cofactor biosynthesis) in Thermosynechococcus sichuanensis E542.
